A KEGG organism pathway
Organism: Pseudomonas batumici (Prokaryotes > Bacteria > other Gammaproteobacteria > Pseudomonas)
The steps and any description are KEGG's general ones. This genome's genes are matched to them by orthology.
Only part of this genome's gene assignments is listed here.

## Reaction sequence 1
Step 1: L-Aspartate => Iminoaspartate. L-Aspartate + Oxygen <=> Iminoaspartate + Hydrogen peroxide (R00481, EC 1.4.3.16). Catalysed by L-aspartate oxidase: nadB (NUH87_23450).
Step 2: Iminoaspartate => Quinolinate. Quinolinate + 2 H2O + Orthophosphate <=> Iminoaspartate + Glycerone phosphate (R04292, EC 2.5.1.72). Catalysed by quinolinate synthase: nadA (NUH87_10220).
Step 3: Quinolinate => Nicotinate D-ribonucleotide. Nicotinate D-ribonucleotide + Diphosphate + CO2 <=> Quinolinate + 5-Phospho-alpha-D-ribose 1-diphosphate (R03348, EC 2.4.2.19). Catalysed by nicotinate-nucleotide pyrophosphorylase (carboxylating): nadC (NUH87_21765).
Step 4: Nicotinate D-ribonucleotide <=> Deamino-NAD+. ATP + Nicotinate D-ribonucleotide <=> Diphosphate + Deamino-NAD+ (R03005, EC 2.7.7.18). Catalysed by nicotinate-nucleotide adenylyltransferase: nadD (NUH87_21030).
Step 5: Deamino-NAD+ => NAD+. ATP + Deamino-NAD+ + Ammonia <=> AMP + Diphosphate + NAD+ (R00189, EC 6.3.1.5). Catalysed by NAD+ synthase: nadE (NUH87_05495), nadE (NUH87_14535).

## Further reactions
  Nicotinate D-ribonucleotide <=> Nicotinate. Nicotinate D-ribonucleotide + Diphosphate + ADP + Orthophosphate <=> Nicotinate + 5-Phospho-alpha-D-ribose 1-diphosphate + ATP + H2O + H+ (R01724, EC 6.3.4.21). Catalysed by nicotinate phosphoribosyltransferase: pncB (NUH87_05500), pncB (NUH87_14530).
  Nicotinate D-ribonucleotide => Nicotinate D-ribonucleoside. Nicotinate D-ribonucleotide + H2O <=> Nicotinate D-ribonucleoside + Orthophosphate (R03346, EC 3.1.3.5). Catalysed by 5'/3'-nucleotidase: surE (NUH87_11455).
  Deamino-NAD+ => Nicotinate D-ribonucleotide. Deamino-NAD+ + H2O <=> AMP + Nicotinate D-ribonucleotide (R03004, EC 3.6.1.22, 3.6.1.9). Catalysed by NAD+ diphosphatase: nudC (NUH87_27615); nucleoside triphosphate diphosphatase: mazG (NUH87_24385).
  NAD+ => Nicotinamide D-ribonucleotide. NAD+ + H2O <=> AMP + Nicotinamide D-ribonucleotide (R00103, EC 3.6.1.22, 3.6.1.9). Catalysed by NAD+ diphosphatase: nudC; nucleoside triphosphate diphosphatase: mazG.
  Nicotinamide D-ribonucleotide <=> NAD+. ATP + Nicotinamide D-ribonucleotide <=> Diphosphate + NAD+ (R00137, EC 2.7.7.18). Catalysed by nicotinate-nucleotide adenylyltransferase: nadD.
  NAD+ <=> NADP+. NADPH + NAD+ <=> NADP+ + NADH (R00112, EC 1.6.1.1). Catalysed by NAD(P) transhydrogenase: sthA (NUH87_08450).
  Nicotinamide D-ribonucleotide => Nicotinamide-beta-riboside. Nicotinamide D-ribonucleotide + H2O <=> Nicotinamide-beta-riboside + Orthophosphate (R02323, EC 3.1.3.5). Catalysed by 5'/3'-nucleotidase: surE.

The pathway described above: Nicotinate and nicotinamide metabolism - Pseudomonas batumici
KEGG pathway pbam00760
Class: Metabolism > Metabolism of cofactors and vitamins

## Modules complete in this genome
  NAD biosynthesis, aspartate => quinolinate => NAD (M00115)
